# Fatty acid biosynthesis - Geobacillus stearothermophilus
KEGG pathway gse00061
Organism: Geobacillus stearothermophilus (Prokaryotes > Bacteria > Bacilli > Geobacillus)
The steps and any description are KEGG's general ones. This genome's genes are matched to them by orthology.
Class: Metabolism > Lipid metabolism

[Fatty acid biosynthesis, elongation (module M00083, complete in this genome)]
1. Acetyl-[acyl-carrier protein] + Malonyl-[acyl-carrier protein] => Acetoacetyl-[acp]. Acetyl-[acyl-carrier protein] + Malonyl-[acyl-carrier protein] <=> Acetoacetyl-[acp] + CO2 + Acyl-carrier protein (R04355, EC 2.3.1.179). Catalysed by 3-oxoacyl-[acyl-carrier-protein] synthase II: GT50_13695.
2. Acetoacetyl-[acp] <=> (3R)-3-Hydroxybutanoyl-[acyl-carrier protein]. (3R)-3-Hydroxybutanoyl-[acyl-carrier protein] + NADP+ <=> Acetoacetyl-[acp] + NADPH + H+ (R04533, EC 1.1.1.100). Catalysed by 3-oxoacyl-[acyl-carrier protein] reductase: GT50_03515, GT50_17465, fabG (GT50_02065), fabG (GT50_05255), GT50_05390, GT50_02580.
3. (3R)-3-Hydroxybutanoyl-[acyl-carrier protein] <=> But-2-enoyl-[acyl-carrier protein]. (3R)-3-Hydroxybutanoyl-[acyl-carrier protein] <=> But-2-enoyl-[acyl-carrier protein] + H2O (R04428, EC 4.2.1.59). Catalysed by 3-hydroxyacyl-[acyl-carrier-protein] dehydratase: GT50_08375.
4. But-2-enoyl-[acyl-carrier protein] <=> Butyryl-[acp]. Butyryl-[acp] + NAD+ <=> But-2-enoyl-[acyl-carrier protein] + NADH + H+ (R04429, EC 1.3.1.9). Catalysed by enoyl-[acyl-carrier protein] reductase I: GT50_13855. Alternatively: Butyryl-[acp] + NADP+ <=> But-2-enoyl-[acyl-carrier protein] + NADPH + H+ (R04430, EC 1.3.1.10, 1.3.1.104). Catalysed by enoyl-[acyl-carrier protein] reductase I: GT50_13855; enoyl-[acyl-carrier protein] reductase III: GT50_12145.
5. Butyryl-[acp] + Malonyl-[acyl-carrier protein] => 3-Oxohexanoyl-[acp]. Butyryl-[acp] + Malonyl-[acyl-carrier protein] <=> 3-Oxohexanoyl-[acp] + CO2 + Acyl-carrier protein (R04952, EC 2.3.1.179). Catalysed by 3-oxoacyl-[acyl-carrier-protein] synthase II: GT50_13695.
6. 3-Oxohexanoyl-[acp] <=> (3R)-3-Hydroxyhexanoyl-[acyl-carrier protein]. (3R)-3-Hydroxyhexanoyl-[acyl-carrier protein] + NADP+ <=> 3-Oxohexanoyl-[acp] + NADPH + H+ (R04953, EC 1.1.1.100). Catalysed by 3-oxoacyl-[acyl-carrier protein] reductase: GT50_03515, GT50_17465, fabG, GT50_05390, GT50_02580.
7. (3R)-3-Hydroxyhexanoyl-[acyl-carrier protein] <=> trans-Hex-2-enoyl-[acp]. (3R)-3-Hydroxyhexanoyl-[acyl-carrier protein] <=> trans-Hex-2-enoyl-[acp] + H2O (R04954, EC 4.2.1.59). Catalysed by 3-hydroxyacyl-[acyl-carrier-protein] dehydratase: GT50_08375.
8. trans-Hex-2-enoyl-[acp] <=> Hexanoyl-[acp]. Hexanoyl-[acp] + NAD+ <=> trans-Hex-2-enoyl-[acp] + NADH + H+ (R04955, EC 1.3.1.9). Catalysed by enoyl-[acyl-carrier protein] reductase I: GT50_13855. Alternatively: Hexanoyl-[acp] + NADP+ <=> trans-Hex-2-enoyl-[acp] + NADPH + H+ (R04956, EC 1.3.1.10, 1.3.1.104). Catalysed by enoyl-[acyl-carrier protein] reductase I: GT50_13855; enoyl-[acyl-carrier protein] reductase III: GT50_12145.
9. Hexanoyl-[acp] + Malonyl-[acyl-carrier protein] => 3-Oxooctanoyl-[acp]. Hexanoyl-[acp] + Malonyl-[acyl-carrier protein] <=> 3-Oxooctanoyl-[acp] + CO2 + Acyl-carrier protein (R04957, EC 2.3.1.179). Catalysed by 3-oxoacyl-[acyl-carrier-protein] synthase II: GT50_13695.
10. 3-Oxooctanoyl-[acp] <=> (3R)-3-Hydroxyoctanoyl-[acyl-carrier protein]. (3R)-3-Hydroxyoctanoyl-[acyl-carrier protein] + NADP+ <=> 3-Oxooctanoyl-[acp] + NADPH + H+ (R04536, EC 1.1.1.100). Catalysed by 3-oxoacyl-[acyl-carrier protein] reductase: GT50_03515, GT50_17465, fabG, GT50_05390, GT50_02580.
11. (3R)-3-Hydroxyoctanoyl-[acyl-carrier protein] <=> trans-Oct-2-enoyl-[acp]. (3R)-3-Hydroxyoctanoyl-[acyl-carrier protein] <=> trans-Oct-2-enoyl-[acp] + H2O (R04537, EC 4.2.1.59). Catalysed by 3-hydroxyacyl-[acyl-carrier-protein] dehydratase: GT50_08375.
12. trans-Oct-2-enoyl-[acp] <=> Octanoyl-[acp]. Octanoyl-[acp] + NAD+ <=> trans-Oct-2-enoyl-[acp] + NADH + H+ (R04958, EC 1.3.1.9). Catalysed by enoyl-[acyl-carrier protein] reductase I: GT50_13855. Alternatively: Octanoyl-[acp] + NADP+ <=> trans-Oct-2-enoyl-[acp] + NADPH + H+ (R04959, EC 1.3.1.10, 1.3.1.104). Catalysed by enoyl-[acyl-carrier protein] reductase I: GT50_13855; enoyl-[acyl-carrier protein] reductase III: GT50_12145.
13. Octanoyl-[acp] + Malonyl-[acyl-carrier protein] => 3-Oxodecanoyl-[acp]. Octanoyl-[acp] + Malonyl-[acyl-carrier protein] <=> 3-Oxodecanoyl-[acp] + CO2 + Acyl-carrier protein (R04960, EC 2.3.1.179). Catalysed by 3-oxoacyl-[acyl-carrier-protein] synthase II: GT50_13695.
14. 3-Oxodecanoyl-[acp] <=> (3R)-3-Hydroxydecanoyl-[acyl-carrier protein]. (3R)-3-Hydroxydecanoyl-[acyl-carrier protein] + NADP+ <=> 3-Oxodecanoyl-[acp] + NADPH (R04534, EC 1.1.1.100). Catalysed by 3-oxoacyl-[acyl-carrier protein] reductase: GT50_03515, GT50_17465, fabG, GT50_05390, GT50_02580.
15. (3R)-3-Hydroxydecanoyl-[acyl-carrier protein] <=> trans-Dec-2-enoyl-[acp]. (3R)-3-Hydroxydecanoyl-[acyl-carrier protein] <=> trans-Dec-2-enoyl-[acp] + H2O (R04535, EC 4.2.1.59). Catalysed by 3-hydroxyacyl-[acyl-carrier-protein] dehydratase: GT50_08375.
16. trans-Dec-2-enoyl-[acp] <=> Decanoyl-[acp]. Decanoyl-[acp] + NAD+ <=> trans-Dec-2-enoyl-[acp] + NADH + H+ (R04961, EC 1.3.1.9). Catalysed by enoyl-[acyl-carrier protein] reductase I: GT50_13855. Alternatively: Decanoyl-[acp] + NADP+ <=> trans-Dec-2-enoyl-[acp] + NADPH + H+ (R04962, EC 1.3.1.10, 1.3.1.104). Catalysed by enoyl-[acyl-carrier protein] reductase I: GT50_13855; enoyl-[acyl-carrier protein] reductase III: GT50_12145.
17. Decanoyl-[acp] + Malonyl-[acyl-carrier protein] => 3-Oxododecanoyl-[acp]. Decanoyl-[acp] + Malonyl-[acyl-carrier protein] <=> 3-Oxododecanoyl-[acp] + CO2 + Acyl-carrier protein (R04963, EC 2.3.1.179). Catalysed by 3-oxoacyl-[acyl-carrier-protein] synthase II: GT50_13695.
18. 3-Oxododecanoyl-[acp] <=> (3R)-3-Hydroxydodecanoyl-[acyl-carrier protein]. (3R)-3-Hydroxydodecanoyl-[acyl-carrier protein] + NADP+ <=> 3-Oxododecanoyl-[acp] + NADPH + H+ (R04964, EC 1.1.1.100). Catalysed by 3-oxoacyl-[acyl-carrier protein] reductase: GT50_03515, GT50_17465, fabG, GT50_05390, GT50_02580.
19. (3R)-3-Hydroxydodecanoyl-[acyl-carrier protein] <=> trans-Dodec-2-enoyl-[acp]. (3R)-3-Hydroxydodecanoyl-[acyl-carrier protein] <=> trans-Dodec-2-enoyl-[acp] + H2O (R04965, EC 4.2.1.59). Catalysed by 3-hydroxyacyl-[acyl-carrier-protein] dehydratase: GT50_08375.
20. trans-Dodec-2-enoyl-[acp] <=> Dodecanoyl-[acyl-carrier protein]. Dodecanoyl-[acyl-carrier protein] + NAD+ <=> trans-Dodec-2-enoyl-[acp] + NADH + H+ (R04724, EC 1.3.1.9). Catalysed by enoyl-[acyl-carrier protein] reductase I: GT50_13855. Alternatively: Dodecanoyl-[acyl-carrier protein] + NADP+ <=> trans-Dodec-2-enoyl-[acp] + NADPH + H+ (R04725, EC 1.3.1.10, 1.3.1.104). Catalysed by enoyl-[acyl-carrier protein] reductase I: GT50_13855; enoyl-[acyl-carrier protein] reductase III: GT50_12145.
21. Dodecanoyl-[acyl-carrier protein] + Malonyl-[acyl-carrier protein] => 3-Oxotetradecanoyl-[acp]. Dodecanoyl-[acyl-carrier protein] + Malonyl-[acyl-carrier protein] <=> 3-Oxotetradecanoyl-[acp] + CO2 + Acyl-carrier protein (R04726, EC 2.3.1.179). Catalysed by 3-oxoacyl-[acyl-carrier-protein] synthase II: GT50_13695.
22. 3-Oxotetradecanoyl-[acp] <=> (3R)-3-Hydroxytetradecanoyl-[acyl-carrier protein]. (3R)-3-Hydroxytetradecanoyl-[acyl-carrier protein] + NADP+ <=> 3-Oxotetradecanoyl-[acp] + NADPH + H+ (R04566, EC 1.1.1.100). Catalysed by 3-oxoacyl-[acyl-carrier protein] reductase: GT50_03515, GT50_17465, fabG, GT50_05390, GT50_02580.
23. (3R)-3-Hydroxytetradecanoyl-[acyl-carrier protein] <=> trans-Tetradec-2-enoyl-[acp]. (3R)-3-Hydroxytetradecanoyl-[acyl-carrier protein] <=> trans-Tetradec-2-enoyl-[acp] + H2O (R04568, EC 4.2.1.59). Catalysed by 3-hydroxyacyl-[acyl-carrier-protein] dehydratase: GT50_08375.
24. trans-Tetradec-2-enoyl-[acp] <=> Tetradecanoyl-[acp]. Tetradecanoyl-[acp] + NAD+ <=> trans-Tetradec-2-enoyl-[acp] + NADH + H+ (R04966, EC 1.3.1.9). Catalysed by enoyl-[acyl-carrier protein] reductase I: GT50_13855. Alternatively: Tetradecanoyl-[acp] + NADP+ <=> trans-Tetradec-2-enoyl-[acp] + NADPH + H+ (R04967, EC 1.3.1.10, 1.3.1.104). Catalysed by enoyl-[acyl-carrier protein] reductase I: GT50_13855; enoyl-[acyl-carrier protein] reductase III: GT50_12145.
25. Tetradecanoyl-[acp] + Malonyl-[acyl-carrier protein] => 3-Oxohexadecanoyl-[acp]. Tetradecanoyl-[acp] + Malonyl-[acyl-carrier protein] <=> 3-Oxohexadecanoyl-[acp] + CO2 + Acyl-carrier protein (R04968, EC 2.3.1.179). Catalysed by 3-oxoacyl-[acyl-carrier-protein] synthase II: GT50_13695.
26. 3-Oxohexadecanoyl-[acp] <=> (3R)-3-Hydroxypalmitoyl-[acyl-carrier protein]. (3R)-3-Hydroxypalmitoyl-[acyl-carrier protein] + NADP+ <=> 3-Oxohexadecanoyl-[acp] + NADPH + H+ (R04543, EC 1.1.1.100). Catalysed by 3-oxoacyl-[acyl-carrier protein] reductase: GT50_03515, GT50_17465, fabG, GT50_05390, GT50_02580.
27. (3R)-3-Hydroxypalmitoyl-[acyl-carrier protein] <=> trans-Hexadec-2-enoyl-[acp]. (3R)-3-Hydroxypalmitoyl-[acyl-carrier protein] <=> trans-Hexadec-2-enoyl-[acp] + H2O (R04544, EC 4.2.1.59). Catalysed by 3-hydroxyacyl-[acyl-carrier-protein] dehydratase: GT50_08375.
28. trans-Hexadec-2-enoyl-[acp] <=> Hexadecanoyl-[acp]. Hexadecanoyl-[acp] + NAD+ <=> trans-Hexadec-2-enoyl-[acp] + NADH + H+ (R04969, EC 1.3.1.9). Catalysed by enoyl-[acyl-carrier protein] reductase I: GT50_13855. Alternatively: Hexadecanoyl-[acp] + NADP+ <=> trans-Hexadec-2-enoyl-[acp] + NADPH + H+ (R04970, EC 1.3.1.10, 1.3.1.104). Catalysed by enoyl-[acyl-carrier protein] reductase I: GT50_13855; enoyl-[acyl-carrier protein] reductase III: GT50_12145.

[Fatty acid biosynthesis, initiation (module M00082, complete in this genome)]
1. Acetyl-CoA <=> Malonyl-CoA. ATP + Acetyl-CoA + HCO3- <=> ADP + Orthophosphate + Malonyl-CoA (R00742, EC 6.4.1.2). Catalysed by acetyl-CoA carboxylase, biotin carboxylase subunit: GT50_14910; acetyl-CoA carboxylase carboxyl transferase subunit alpha: GT50_05195; acetyl-CoA carboxylase carboxyl transferase subunit beta: GT50_05200; acetyl-CoA carboxylase biotin carboxyl carrier protein: GT50_14905.
2. Malonyl-CoA => Malonyl-[acyl-carrier protein]. Malonyl-CoA + Acyl-carrier protein <=> CoA + Malonyl-[acyl-carrier protein] (R01626, EC 2.3.1.39). Catalysed by [acyl-carrier-protein] S-malonyltransferase: GT50_02585.
3. From the substrate of step 1: Acetyl-CoA => Acetyl-[acyl-carrier protein]. Reaction R01624. No gene is listed for this step.
4. Acetyl-[acyl-carrier protein] + Malonyl-[acyl-carrier protein] => Acetoacetyl-[acp]. Reaction R04355 (GT50_13695), as in step 1 of module M00083.
Alternative to steps 3-4: Acetyl-CoA + Malonyl-[acyl-carrier protein] => Acetoacetyl-[acp]. Acetyl-CoA + Malonyl-[acyl-carrier protein] <=> Acetoacetyl-[acp] + CoA + CO2 (R10707, EC 2.3.1.180). Catalysed by 3-oxoacyl-[acyl-carrier-protein] synthase III: GT50_13690.

[Further reactions]
Hexadecanoic acid => Palmitoyl-CoA. ATP + Hexadecanoic acid + CoA <=> AMP + Palmitoyl-CoA + Diphosphate (R01280, EC 6.2.1.3). Catalysed by long-chain-fatty-acid---CoA ligase: GT50_12940, GT50_03495, GT50_04920, GT50_05410, GT50_16615.
Acyl-[acyl-carrier protein] + Malonyl-[acyl-carrier protein] => 3-Oxoacyl-[acyl-carrier protein]. Acyl-[acyl-carrier protein] + Malonyl-[acyl-carrier protein] <=> 3-Oxoacyl-[acyl-carrier protein] + CO2 + Acyl-carrier protein (R02768, EC 2.3.1.179). Catalysed by 3-oxoacyl-[acyl-carrier-protein] synthase II: GT50_13695.
3-Oxoacyl-[acyl-carrier protein] <=> (3R)-3-Hydroxyacyl-[acyl-carrier protein]. (3R)-3-Hydroxyacyl-[acyl-carrier protein] + NADP+ <=> 3-Oxoacyl-[acyl-carrier protein] + NADPH + H+ (R02767, EC 1.1.1.100). Catalysed by 3-oxoacyl-[acyl-carrier protein] reductase: GT50_03515, GT50_17465, fabG, GT50_05390, GT50_02580.
(3R)-3-Hydroxyacyl-[acyl-carrier protein] <=> trans-2,3-Dehydroacyl-[acyl-carrier protein]. (3R)-3-Hydroxyacyl-[acyl-carrier protein] <=> trans-2,3-Dehydroacyl-[acyl-carrier protein] + H2O (R10208, EC 4.2.1.59). Catalysed by 3-hydroxyacyl-[acyl-carrier-protein] dehydratase: GT50_08375.
trans-2,3-Dehydroacyl-[acyl-carrier protein] <=> Acyl-[acyl-carrier protein]. Acyl-[acyl-carrier protein] + NAD+ <=> trans-2,3-Dehydroacyl-[acyl-carrier protein] + NADH + H+ (R01403, EC 1.3.1.9). Catalysed by enoyl-[acyl-carrier protein] reductase I: GT50_13855.
trans-2,3-Dehydroacyl-[acyl-carrier protein] <=> Acyl-[acyl-carrier protein]. Acyl-[acyl-carrier protein] + NADP+ <=> trans-2,3-Dehydroacyl-[acyl-carrier protein] + NADPH + H+ (R01404, EC 1.3.1.10, 1.3.1.104). Catalysed by enoyl-[acyl-carrier protein] reductase I: GT50_13855; enoyl-[acyl-carrier protein] reductase III: GT50_12145.
Hexadecanoyl-[acp] + Malonyl-[acyl-carrier protein] => 3-Oxostearoyl-[acp]. Hexadecanoyl-[acp] + Malonyl-[acyl-carrier protein] <=> 3-Oxostearoyl-[acp] + Acyl-carrier protein + CO2 (R07762, EC 2.3.1.179). Catalysed by 3-oxoacyl-[acyl-carrier-protein] synthase II: GT50_13695.
3-Oxostearoyl-[acp] <=> (3R)-3-Hydroxyoctadecanoyl-[acyl-carrier protein]. 3-Oxostearoyl-[acp] + NADPH + H+ <=> (3R)-3-Hydroxyoctadecanoyl-[acyl-carrier protein] + NADP+ (R07763, EC 1.1.1.100). Catalysed by 3-oxoacyl-[acyl-carrier protein] reductase: GT50_03515, GT50_17465, fabG, GT50_05390, GT50_02580.
(3R)-3-Hydroxyoctadecanoyl-[acyl-carrier protein] <=> (2E)-Octadecenoyl-[acp]. (3R)-3-Hydroxyoctadecanoyl-[acyl-carrier protein] <=> (2E)-Octadecenoyl-[acp] + H2O (R07764, EC 2.3.1.-, 4.2.1.-). Catalysed by 3-hydroxyacyl-[acyl-carrier-protein] dehydratase: GT50_08375.
(2E)-Octadecenoyl-[acp] <=> Octadecanoyl-[acyl-carrier protein]. (2E)-Octadecenoyl-[acp] + NADH + H+ <=> Octadecanoyl-[acyl-carrier protein] + NAD+ (R07765, EC 1.3.1.9). Catalysed by enoyl-[acyl-carrier protein] reductase I: GT50_13855.
Long-chain fatty acid => Long-chain acyl-CoA. ATP + Long-chain fatty acid + CoA <=> AMP + Diphosphate + Long-chain acyl-CoA (R00390, EC 6.2.1.3). Catalysed by long-chain-fatty-acid---CoA ligase: GT50_12940, GT50_03495, GT50_04920, GT50_05410, GT50_16615.

[Other genes on the map]
GT50_02575: acyl carrier protein [K02078]

[Modules complete in this genome]
beta-Oxidation, acyl-CoA synthesis (M00086)
Fatty acid biosynthesis, initiation (M00082)
Fatty acid biosynthesis, elongation (M00083)
